MapMan bin: External stimuli response > virus > virus movement > plasmodesmal protein (PDLP)
Species: Hordeum vulgare
Database: MapMan bin assignment (PLAZA 5.0)
Identifier: 26.11.1.1
Parent bin: External stimuli response > virus > virus movement

Genes assigned to this bin (5):
- Horvu_MOREX_6H01G361400
- Horvu_MOREX_2H01G561700
- Horvu_MOREX_7H01G237500
- Horvu_MOREX_4H01G500000
- Horvu_MOREX_6H01G456200
